Organism: Solanum lycopersicum
Source: MapMan bin assignment (MapMan store resource 539)

Genes assigned to this bin (1):
- LOC101244979 (probable trehalase)

MapMan bin: Carbohydrate metabolism > trehalose metabolism > trehalase
Identifier: 3.3.3
Parent bin: Carbohydrate metabolism > trehalose metabolism
